Chlorella Ohadii GEM (fayazsoleymani/c_ohadii_GEM): very long chain fatty acid biosynthesis II
Organism: Chlorella ohadii
13 reactions and 8 genes.

- (3R)-3-hydroxycerotoyl-CoA → trans-cerot-2-enoyl-CoA + H2O in the endoplasmicReticulum. 3-hydroxy-cerotoyl-CoA dehydratase (EC 4.2.1.134), encoded by KAI7840075.1 or KAI7842983.1.
- trans-cerot-2-enoyl-CoA + H+ + NADPH → cerotoyl-CoA + NADP+ in the endoplasmicReticulum. trans-cerot-2-enoyl-CoA reductase (EC 1.3.1.93), encoded by KAI7842525.1.
- (3R)-3-hydroxy-arachidoyl-CoA → trans-arachido-2-enoyl-CoA + H2O in the endoplasmicReticulum. 3-hydroxy-arachidoyl-CoA dehydratase (EC 4.2.1.134), encoded by KAI7840075.1 or KAI7842983.1.
- trans-arachido-2-enoyl-CoA + H+ + NADPH → arachidoyl-CoA + NADP+ in the endoplasmicReticulum. trans-arachidon-2-enoyl-CoA reductase;trans-arachido-2-enoyl-CoA reductase (EC 1.3.1.93), encoded by KAI7842525.1.
- 3-oxobehenoyl-CoA + H+ + NADPH → (3R)-3-hydroxybehenoyl-CoA + NADP+ in the endoplasmicReticulum. 3-oxobehenoyl-CoA reductase;3-oxo-behenoyl-CoA reductase (EC 1.1.1.330), encoded by KAI7845568.1 or KAI7841591.1 or KAI7844061.1 or KAI7845572.1.
- (3R)-3-hydroxybehenoyl-CoA → trans-docos-2-enoyl-CoA + H2O in the endoplasmicReticulum. 3-hydroxy-behenoyl-CoA dehydratase (EC 4.2.1.134), encoded by KAI7840075.1 or KAI7842983.1.
- trans-docos-2-enoyl-CoA + H+ + NADPH → docosanoyl-CoA + NADP+ in the endoplasmicReticulum. trans-docosan-2-enoyl-CoA reductase;trans-docos-2-enoyl-CoA reductase (EC 1.3.1.93), encoded by KAI7842525.1.
- (3R)-3-hydroxylignoceroyl-CoA → trans-lignocer-2-enoyl-CoA + H2O in the endoplasmicReticulum. 3-hydroxy-lignoceroyl-CoA dehydratase (EC 4.2.1.134), encoded by KAI7840075.1 or KAI7842983.1.
- trans-lignocer-2-enoyl-CoA + H+ + NADPH → lignoceroyl-CoA + NADP+ in the endoplasmicReticulum. trans-lignocero-2-enoyl-CoA reductase;trans-lignocer-2-enoyl-CoA reductase (EC 1.3.1.93), encoded by KAI7842525.1.
- lignoceroyl-CoA + H+ + malonyl-CoA → 3-oxocerotoyl-CoA + CO2 + CoA in the endoplasmicReticulum. 3-oxo-cerotoyl-CoA synthase;3-oxocerotoyl-CoA synthase (EC 2.3.1.199), encoded by KAI7840225.1.
- 3-oxoicosanoyl-CoA + H+ + NADPH → (3R)-3-hydroxy-arachidoyl-CoA + NADP+ in the peroxisome. 3-oxoicosanoyl-CoA reductase;3-oxo-arachidoyl-CoA reductase_peroxisome (EC 1.1.1.330), encoded by KAI7845568.1 or KAI7841591.1 or KAI7844061.1 or KAI7845572.1.
- H+ + NADPH + 3-oxolignoceroyl-CoA → NADP+ + (3R)-3-hydroxylignoceroyl-CoA in the peroxisome. 3-oxo-lignoceroyl-CoA reductase;3-oxolignoceroyl-CoA reductase_peroxisome (EC 1.1.1.330), encoded by KAI7845568.1 or KAI7841591.1 or KAI7844061.1 or KAI7845572.1.
- H+ + NADPH + 3-oxocerotoyl-CoA → NADP+ + (3R)-3-hydroxycerotoyl-CoA in the peroxisome. 3-oxocerotoyl-CoA reductase;3-oxo-cerotoyl-CoA reductase_peroxisome (EC 1.1.1.330), encoded by KAI7845568.1 or KAI7841591.1 or KAI7844061.1 or KAI7845572.1.

Genes: KAI7842525.1, KAI7840075.1, KAI7842983.1, KAI7845568.1, KAI7841591.1, KAI7844061.1, KAI7845572.1, KAI7840225.1